Ethanolamine degradation in Fictibacillus enclensis

Class: Amine and polyamine degradation. Proteins placed by automatic annotation (unreviewed entries).

Member: ethanolamine ammonia-lyase (EC 4.3.1.7). Genes: eutB (AS030_17785, A0A0V8J4T8), eutC (AS030_17780, A0A0V8J539)
  ethanolamine = acetaldehyde + NH4(+) [RHEA:15313]
